# C5-Branched dibasic acid metabolism - Methanohalophilus portucalensis
KEGG pathway mpot00660
Organism: Methanohalophilus portucalensis (Prokaryotes > Archaea > Methanobacteriota > Methanohalophilus)
Derived from the reference map by orthology, which does not show that the pathway is active here.
Class: Metabolism > Carbohydrate metabolism

Isoleucine biosynthesis, pyruvate => 2-oxobutanoate (module M00535, complete in this genome):
1. Pyruvate => (R)-2-Methylmalate. Acetyl-CoA + Pyruvate + H2O <=> (R)-2-Methylmalate + CoA (R07399, EC 2.3.3.21). Catalysed by (R)-citramalate synthase: BKM01_09235.
2. (R)-2-Methylmalate <=> 2-Methylmaleate. (R)-2-Methylmalate <=> 2-Methylmaleate + H2O (R03896, EC 4.2.1.35). Catalysed by 3-isopropylmalate/(R)-2-methylmalate dehydratase large subunit: BKM01_00375; 3-isopropylmalate/(R)-2-methylmalate dehydratase small subunit: BKM01_10025.
3. 2-Methylmaleate <=> D-erythro-3-Methylmalate. 2-Methylmaleate + H2O <=> D-erythro-3-Methylmalate (R03898, EC 4.2.1.35). Catalysed by 3-isopropylmalate/(R)-2-methylmalate dehydratase large subunit: BKM01_00375; 3-isopropylmalate/(R)-2-methylmalate dehydratase small subunit: BKM01_10025.
4. D-erythro-3-Methylmalate <=> 2-Oxobutanoate. 2-Oxobutanoate + CO2 + NADH + H+ <=> D-erythro-3-Methylmalate + NAD+ (R00994, EC 1.1.1.85). Catalysed by 3-isopropylmalate dehydrogenase: BKM01_10030.

Further reactions:
- Pyruvate => (S)-2-Acetolactate. (S)-2-Acetolactate + CO2 <=> 2 Pyruvate (R00226, EC 2.2.1.6). Catalysed by acetolactate synthase I/II/III large subunit: BKM01_08720, BKM01_09240; acetolactate synthase I/III small subunit: BKM01_09245.
- (S)-2-Acetolactate => (R)-Acetoin. (S)-2-Acetolactate <=> (R)-Acetoin + CO2 (R02948, EC 4.1.1.5). Catalysed by acetolactate decarboxylase: BKM01_02970.

Modules complete in this genome:
- Isoleucine biosynthesis, pyruvate => 2-oxobutanoate (M00535)
